# Biotin metabolism - Aquisphaera giovannonii
KEGG pathway agv00780
Organism: Aquisphaera giovannonii (Prokaryotes > Bacteria > Planctomycetota > Aquisphaera)
Genes are placed on KEGG's reference pathway by orthology. The organism may not use every step.
Class: Metabolism > Metabolism of cofactors and vitamins

[Pimeloyl-ACP biosynthesis, BioC-BioH pathway, malonyl-ACP => pimeloyl-ACP (module M00572, partly present)]
1) Malonyl-[acyl-carrier protein] => Malonyl-[acp] methyl ester. Reaction R09543. No gene is listed for this step.
2) Malonyl-[acp] methyl ester => 3-Ketoglutaryl-[acp] methyl ester. Malonyl-[acp] methyl ester + Malonyl-[acyl-carrier protein] <=> 3-Ketoglutaryl-[acp] methyl ester + CO2 + Acyl-carrier protein (R10115, EC 2.3.1.179). Catalysed by 3-oxoacyl-[acyl-carrier-protein] synthase II: fabF_1 (OJF2_07950), fabF_2 (OJF2_22140), fabF_3 (OJF2_25160), fabF_4 (OJF2_25170), fabF_5 (OJF2_47340), fabF_6 (OJF2_55460), fabF_7 (OJF2_57490), fabF_8 (OJF2_62200).
3) 3-Ketoglutaryl-[acp] methyl ester => 3-Hydroxyglutaryl-[acp] methyl ester. 3-Ketoglutaryl-[acp] methyl ester + NADPH + H+ <=> 3-Hydroxyglutaryl-[acp] methyl ester + NADP+ (R10116, EC 1.1.1.100). Catalysed by 3-oxoacyl-[acyl-carrier protein] reductase: fabG_2 (OJF2_03030), fabG_3 (OJF2_07970), fabG_5 (OJF2_12050), fabG_7 (OJF2_37030), fabG_10 (OJF2_44190), bdcA (OJF2_46170), fabG_13 (OJF2_59220), fabG_14 (OJF2_61770), fabG_16 (OJF2_70870).
4) 3-Hydroxyglutaryl-[acp] methyl ester => Enoylglutaryl-[acp] methyl ester. 3-Hydroxyglutaryl-[acp] methyl ester <=> Enoylglutaryl-[acp] methyl ester + H2O (R10117, EC 4.2.1.59). Catalysed by 3-hydroxyacyl-[acyl-carrier-protein] dehydratase: fabZ_1 (OJF2_22410), fabZ_2 (OJF2_25130), fabZ_3 (OJF2_25150).
5) Enoylglutaryl-[acp] methyl ester => Glutaryl-[acp] methyl ester. Enoylglutaryl-[acp] methyl ester + NADPH + H+ <=> Glutaryl-[acp] methyl ester + NADP+ (R10118, EC 1.3.1.10). Catalysed by enoyl-[acyl-carrier protein] reductase I: fabI (OJF2_12450).
6) Glutaryl-[acp] methyl ester => 3-Ketopimeloyl-[acp] methyl ester. Glutaryl-[acp] methyl ester + Malonyl-[acyl-carrier protein] <=> 3-Ketopimeloyl-[acp] methyl ester + CO2 + Acyl-carrier protein (R10119, EC 2.3.1.179). Catalysed by 3-oxoacyl-[acyl-carrier-protein] synthase II: fabF_1, fabF_2, fabF_3, fabF_4, fabF_5, fabF_6, fabF_7, fabF_8.
7) 3-Ketopimeloyl-[acp] methyl ester => 3-Hydroxypimeloyl-[acp] methyl ester. 3-Ketopimeloyl-[acp] methyl ester + NADPH + H+ <=> 3-Hydroxypimeloyl-[acp] methyl ester + NADP+ (R10120, EC 1.1.1.100). Catalysed by 3-oxoacyl-[acyl-carrier protein] reductase: fabG_2, fabG_3, fabG_5, fabG_7, fabG_10, bdcA, fabG_13, fabG_14, fabG_16.
8) 3-Hydroxypimeloyl-[acp] methyl ester => Enoylpimeloyl-[acp] methyl ester. 3-Hydroxypimeloyl-[acp] methyl ester <=> Enoylpimeloyl-[acp] methyl ester + H2O (R10121, EC 4.2.1.59). Catalysed by 3-hydroxyacyl-[acyl-carrier-protein] dehydratase: fabZ_1, fabZ_2, fabZ_3.
9) Enoylpimeloyl-[acp] methyl ester => Pimeloyl-[acyl-carrier protein] methyl ester. Enoylpimeloyl-[acp] methyl ester + NADPH + H+ <=> Pimeloyl-[acyl-carrier protein] methyl ester + NADP+ (R10122, EC 1.3.1.10). Catalysed by enoyl-[acyl-carrier protein] reductase I: fabI.
10) Pimeloyl-[acyl-carrier protein] methyl ester => Pimeloyl-[acyl-carrier protein]. Reaction R09725. No gene is listed for this step.

[Further reactions]
- Pimeloyl-[acyl-carrier protein] => 8-Amino-7-oxononanoate. Pimeloyl-[acyl-carrier protein] + L-Alanine <=> 8-Amino-7-oxononanoate + Acyl-carrier protein + CO2 (R10124, EC 2.3.1.47). Catalysed by 8-amino-7-oxononanoate synthase: bioF (OJF2_47360).
- Pimeloyl-CoA => 8-Amino-7-oxononanoate. Pimeloyl-CoA + L-Alanine <=> 8-Amino-7-oxononanoate + CoA + CO2 (R03210, EC 2.3.1.47). Catalysed by 8-amino-7-oxononanoate synthase: bioF.
- Biotin => Biotinyl-5'-AMP. ATP + Biotin <=> Diphosphate + Biotinyl-5'-AMP (R01074, EC 6.3.4.15). Catalysed by BirA family transcriptional regulator, biotin operon repressor / biotin---[acetyl-CoA-carboxylase] ligase: birA_1 (OJF2_46620), birA_2 (OJF2_47930).
- Biotinyl-5'-AMP => Holo-[carboxylase]. Biotinyl-5'-AMP + Apo-[carboxylase] <=> AMP + Holo-[carboxylase] (R05145, EC 6.3.4.15). Catalysed by BirA family transcriptional regulator, biotin operon repressor / biotin---[acetyl-CoA-carboxylase] ligase: birA_1, birA_2.
